Organism: Otus sunia. Proteins placed by automatic annotation (unreviewed entries).

Other members. Genes: ENSOSUG00000005711.1 (A0A8C8ALZ3)

Pathway: dopamine biosynthesis (catecholamine biosynthesis) in Otus sunia.
